# Peptidoglycan biosynthesis - Komagataeibacter sucrofermentans
KEGG pathway ksu00550
Organism: Komagataeibacter sucrofermentans (Prokaryotes > Bacteria > Alphaproteobacteria > Komagataeibacter)
Genes are placed on KEGG's reference pathway by orthology. The organism may not use every step.
Class: Metabolism > Glycan biosynthesis and metabolism

Reactions
* UDP-N-acetyl-alpha-D-glucosamine => UDP-N-acetyl-3-(1-carboxyvinyl)-D-glucosamine. Phosphoenolpyruvate + UDP-N-acetyl-alpha-D-glucosamine <=> UDP-N-acetyl-3-(1-carboxyvinyl)-D-glucosamine + Orthophosphate (R00660, EC 2.5.1.7). Catalysed by UDP-N-acetylglucosamine 1-carboxyvinyltransferase: murA (ACM0P6_07395).
* UDP-N-acetyl-3-(1-carboxyvinyl)-D-glucosamine => UDP-N-acetylmuramate. UDP-N-acetylmuramate + NAD+ <=> UDP-N-acetyl-3-(1-carboxyvinyl)-D-glucosamine + NADH + H+ (R03191, EC 1.3.1.98). Catalysed by UDP-N-acetylmuramate dehydrogenase: murB (ACM0P6_04755).
* UDP-N-acetylmuramate => UDP-N-acetylmuramoyl-L-alanine. ATP + UDP-N-acetylmuramate + L-Alanine <=> ADP + Orthophosphate + UDP-N-acetylmuramoyl-L-alanine (R03193, EC 6.3.2.8). Catalysed by UDP-N-acetylmuramate--alanine ligase: murC (ACM0P6_04750).
* UDP-N-acetylmuramoyl-L-alanine => UDP-N-acetylmuramoyl-L-alanyl-D-glutamate. ATP + UDP-N-acetylmuramoyl-L-alanine + D-Glutamate <=> ADP + Orthophosphate + UDP-N-acetylmuramoyl-L-alanyl-D-glutamate (R02783, EC 6.3.2.9). Catalysed by UDP-N-acetylmuramoylalanine--D-glutamate ligase: murD (ACM0P6_04735).
* UDP-N-acetylmuramoyl-L-alanyl-gamma-D-glutamyl-L-lysine + D-Alanyl-D-alanine => UDPMurNAc(oyl-L-Ala-D-gamma-Glu-L-Lys-D-Ala-D-Ala). ATP + UDP-N-acetylmuramoyl-L-alanyl-gamma-D-glutamyl-L-lysine + D-Alanyl-D-alanine <=> ADP + Orthophosphate + UDPMurNAc(oyl-L-Ala-D-gamma-Glu-L-Lys-D-Ala-D-Ala) (R04573, EC 6.3.2.10). Catalysed by UDP-N-acetylmuramoyl-tripeptide--D-alanyl-D-alanine ligase: ACM0P6_04725.
* UDPMurNAc(oyl-L-Ala-D-gamma-Glu-L-Lys-D-Ala-D-Ala) + di-trans,poly-cis-Undecaprenyl phosphate => MurAc(oyl-L-Ala-D-gamma-Glu-L-Lys-D-Ala-D-Ala)-diphospho-undecaprenol. UDPMurNAc(oyl-L-Ala-D-gamma-Glu-L-Lys-D-Ala-D-Ala) + di-trans,poly-cis-Undecaprenyl phosphate <=> UMP + MurAc(oyl-L-Ala-D-gamma-Glu-L-Lys-D-Ala-D-Ala)-diphospho-undecaprenol (R05629, EC 2.7.8.13). Catalysed by phospho-N-acetylmuramoyl-pentapeptide-transferase: mraY (ACM0P6_04730).
* MurAc(oyl-L-Ala-D-gamma-Glu-L-Lys-D-Ala-D-Ala)-diphospho-undecaprenol => Undecaprenyl-diphospho-N-acetylmuramoyl-(N-acetylglucosamine)-L-alanyl-gamma-D-glutamyl-L-lysyl-D-alanyl-D-alanine. MurAc(oyl-L-Ala-D-gamma-Glu-L-Lys-D-Ala-D-Ala)-diphospho-undecaprenol + UDP-N-acetyl-alpha-D-glucosamine <=> Undecaprenyl-diphospho-N-acetylmuramoyl-(N-acetylglucosamine)-L-alanyl-gamma-D-glutamyl-L-lysyl-D-alanyl-D-alanine + UDP (R05662, EC 2.4.1.227). Catalysed by UDP-N-acetylglucosamine--N-acetylmuramyl-(pentapeptide) pyrophosphoryl-undecaprenol N-acetylglucosamine transferase: murG (ACM0P6_04745).
* UDP-N-acetylmuramoyl-L-alanyl-D-glutamate => UDP-N-acetylmuramoyl-L-alanyl-gamma-D-glutamyl-meso-2,6-diaminopimelate. ATP + UDP-N-acetylmuramoyl-L-alanyl-D-glutamate + meso-2,6-Diaminoheptanedioate <=> ADP + Orthophosphate + UDP-N-acetylmuramoyl-L-alanyl-gamma-D-glutamyl-meso-2,6-diaminopimelate (R02788, EC 6.3.2.13). Catalysed by UDP-N-acetylmuramoyl-L-alanyl-D-glutamate--2,6-diaminopimelate ligase: ACM0P6_04720.
* UDP-N-acetylmuramoyl-L-alanyl-gamma-D-glutamyl-meso-2,6-diaminopimelate + D-Alanyl-D-alanine => UDP-N-acetylmuramoyl-L-alanyl-D-glutamyl-6-carboxy-L-lysyl-D-alanyl-D-alanine. ATP + UDP-N-acetylmuramoyl-L-alanyl-gamma-D-glutamyl-meso-2,6-diaminopimelate + D-Alanyl-D-alanine <=> ADP + Orthophosphate + UDP-N-acetylmuramoyl-L-alanyl-D-glutamyl-6-carboxy-L-lysyl-D-alanyl-D-alanine (R04617, EC 6.3.2.10). Catalysed by UDP-N-acetylmuramoyl-tripeptide--D-alanyl-D-alanine ligase: ACM0P6_04725.
* UDP-N-acetylmuramoyl-L-alanyl-D-glutamyl-6-carboxy-L-lysyl-D-alanyl-D-alanine + di-trans,poly-cis-Undecaprenyl phosphate => Undecaprenyl-diphospho-N-acetylmuramoyl-L-alanyl-D-glutamyl-meso-2,6-diaminopimeloyl-D-alanyl-D-alanine. UDP-N-acetylmuramoyl-L-alanyl-D-glutamyl-6-carboxy-L-lysyl-D-alanyl-D-alanine + di-trans,poly-cis-Undecaprenyl phosphate <=> UMP + Undecaprenyl-diphospho-N-acetylmuramoyl-L-alanyl-D-glutamyl-meso-2,6-diaminopimeloyl-D-alanyl-D-alanine (R05630, EC 2.7.8.13). Catalysed by phospho-N-acetylmuramoyl-pentapeptide-transferase: mraY.
* Undecaprenyl-diphospho-N-acetylmuramoyl-L-alanyl-D-glutamyl-meso-2,6-diaminopimeloyl-D-alanyl-D-alanine => Undecaprenyl-diphospho-N-acetylmuramoyl-(N-acetylglucosamine)-L-alanyl-D-glutamyl-meso-2,6-diaminopimeloyl-D-alanyl-D-alanine. Undecaprenyl-diphospho-N-acetylmuramoyl-L-alanyl-D-glutamyl-meso-2,6-diaminopimeloyl-D-alanyl-D-alanine + UDP-N-acetyl-alpha-D-glucosamine <=> Undecaprenyl-diphospho-N-acetylmuramoyl-(N-acetylglucosamine)-L-alanyl-D-glutamyl-meso-2,6-diaminopimeloyl-D-alanyl-D-alanine + UDP (R05032, EC 2.4.1.227). Catalysed by UDP-N-acetylglucosamine--N-acetylmuramyl-(pentapeptide) pyrophosphoryl-undecaprenol N-acetylglucosamine transferase: murG.
* UDP-N-acetyl-3-(1-carboxyvinyl)-D-glucosamine => UDP-N-acetylmuramate. UDP-N-acetylmuramate + NADP+ <=> UDP-N-acetyl-3-(1-carboxyvinyl)-D-glucosamine + NADPH + H+ (R03192, EC 1.3.1.98). Catalysed by UDP-N-acetylmuramate dehydrogenase: murB.
* D-Alanine <=> D-Alanyl-D-alanine. ATP + 2 D-Alanine <=> ADP + Orthophosphate + D-Alanyl-D-alanine (R01150, EC 6.3.2.4). Catalysed by D-alanine-D-alanine ligase: ACM0P6_04760.
* trans,trans-Farnesyl diphosphate => di-trans,poly-cis-Undecaprenyl diphosphate. trans,trans-Farnesyl diphosphate + 8 Isopentenyl diphosphate <=> di-trans,poly-cis-Undecaprenyl diphosphate + 8 Diphosphate (R06447, EC 2.5.1.31). Catalysed by undecaprenyl diphosphate synthase: uppS (ACM0P6_12700).
* di-trans,poly-cis-Undecaprenyl diphosphate => di-trans,poly-cis-Undecaprenyl phosphate. di-trans,poly-cis-Undecaprenyl diphosphate + H2O <=> di-trans,poly-cis-Undecaprenyl phosphate + Orthophosphate (R05627, EC 3.6.1.27). Catalysed by undecaprenyl-diphosphatase: ACM0P6_04055.

Other genes on the map
* ACM0P6_10205: penicillin-binding protein 1A [K05366; EC 2.4.99.28, 3.4.16.4]
* ACM0P6_04740: FtsW/RodA/SpoVE family cell cycle protein [K03588; EC 2.4.99.28]
* rodA (ACM0P6_11905): (GenBank) rod shape-determining protein RodA [K05837; EC 2.4.99.28]
* mrdA (ACM0P6_11900): (GenBank) penicillin-binding protein 2 [K05515; EC 3.4.16.4]
* ACM0P6_04715: peptidoglycan D,D-transpeptidase FtsI family protein [K03587; EC 3.4.16.4]
* ACM0P6_04025: D-alanyl-D-alanine carboxypeptidase family protein [K07258; EC 3.4.16.4]
* ACM0P6_06455: D-alanyl-D-alanine carboxypeptidase family protein [K07258; EC 3.4.16.4]
